Organism: Chlorocebus sabaeus
Source: Rat Genome Database Pathway Ontology annotations
Evidence codes: ISO sequence orthology

Genes annotated directly: ISO from SMPDB (22):
- BPGM (bisphosphoglycerate mutase)
- ENO1 (enolase 1)
- FBP1 (fructose-bisphosphatase 1)
- G6PC1 (glucose-6-phosphatase catalytic subunit 1)
- GALM (galactose mutarotase)
- GAPDH (glyceraldehyde-3-phosphate dehydrogenase)
- GPI (glucose-6-phosphate isomerase)
- HK2 (hexokinase 2)
- LDHAL6A (lactate dehydrogenase A like 6A)
- LOC103230584 (uncharacterized LOC103230584)
- MDH2 (malate dehydrogenase 2)
- MPC1 (mitochondrial pyruvate carrier 1)
- PANK1 (pantothenate kinase 1)
- PC (pyruvate carboxylase)
- PCK1 (phosphoenolpyruvate carboxykinase 1)
- PGAM1 (phosphoglycerate mutase 1)
- PGAM2 (phosphoglycerate mutase 2)
- PGM1 (phosphoglucomutase 1)
- SLC25A11 (solute carrier family 25 member 11)
- SLC2A2 (solute carrier family 2 member 2)
- SLC37A4 (solute carrier family 37 member 4)
- TPI1 (triosephosphate isomerase 1)

Pathway: fructose-1,6-bisphosphatase deficiency pathway
An autosomal recessive condition resulting from alterations in fructose metabolism due to defects in the enzyme fructose-1,6-bisphosphatase.
Identifier: PW:0002100
Synonyms: fructose-1,6-diphosphatase deficiency pathway
Parent terms: is a inborn error of fructose metabolism pathway
